# Isg20l2
Organism: Rattus norvegicus (translated from human by orthology)
Evidence: text mining, prediction, high-throughput screens or automatic expansion of pathway diagrams; not curated as such by hand
Identifier: Q6AXU3
Protein name: Interferon-stimulated 20 kDa exonuclease-like 2

Text-mined or predicted regulation:
Transcription factors without a cited paper, each regulates transcription of Isg20l2: A0A8I5ZMQ8, Egr1, Mitf, Tfap2c [PAZAR, DoRothEA confidence D]; A6IQQ6, A6JIQ4 [ReMap, DoRothEA confidence D]; A6KCI3, Etv1 [HOCOMOCO, ReMap, DoRothEA confidence C]; Rad21 [ENCODE-proximal]; Spi1 [ENCODE-proximal, PAZAR, DoRothEA confidence D]